# Exopolysaccharide biosynthesis - Frigoribacterium sp. NBH87
KEGG pathway frn00543
Organism: Frigoribacterium sp. NBH87 (Prokaryotes > Bacteria > Actinomycetota > Frigoribacterium)
The steps and any description are KEGG's general ones. This genome's genes are matched to them by orthology.
Class: Metabolism > Glycan biosynthesis and metabolism

[Genes]
F1C15_15425: undecaprenyl/decaprenyl-phosphate alpha-N-acetylglucosaminyl 1-phosphate transferase [K02851; EC 2.7.8.33, 2.7.8.35]
F1C15_12585: serine acetyltransferase [K00640; EC 2.3.1.30]
F1C15_04725: glycosyltransferase family 2 protein [K16557; EC 2.4.-.-]
